L-proline biosynthesis in Sanguibacter antarcticus

Class: Amino-acid biosynthesis. Proteins placed by automatic annotation (unreviewed entries).

Sub-pathway: L-glutamate 5-semialdehyde from L-glutamate
Step 1 of 2: glutamate 5-kinase (EC 2.7.2.11). Genes: proB (ATL42_0583, A0A2A9E110)
  L-glutamate + ATP = L-glutamyl 5-phosphate + ADP [RHEA:14877]
Step 2 of 2: glutamate-5-semialdehyde dehydrogenase (EC 1.2.1.41). Genes: proA (ATL42_0584, A0A2A9E1B3)
  L-glutamate 5-semialdehyde + phosphate + NADP(+) = L-glutamyl 5-phosphate + NADPH + H(+) [RHEA:19541]

Sub-pathway: L-proline from L-glutamate 5-semialdehyde
Step 1 of 1: pyrroline-5-carboxylate reductase (EC 1.5.1.2). Genes: proC (ATL42_1455, A0A2A9E3P9)
  L-proline + NADP(+) = (S)-1-pyrroline-5-carboxylate + NADPH + 2 H(+) [RHEA:14109]
  L-proline + NAD(+) = (S)-1-pyrroline-5-carboxylate + NADH + 2 H(+) [RHEA:14105]

Not placed at a step:
Other members. Genes: ATL42_0113 (A0A2A9E0C0)
